Purine catabolism in Clostridium sp 7 2 43FAA
Subsystem of AGORA2 Clostridium sp 7 2 43FAA, a genome-scale metabolic model of Clostridium sp 7 2 43FAA, version 2.01. It holds 11 reactions and 12 genes.

- 5-amino-1-(5-phospho-D-ribosyl)imidazole-4-carboxylate + H+ → 5-amino-1-(5-phospho-D-ribosyl)imidazole + CO2 in the cytosol. 5aizc decarboxylase (EC 4.1.1.21), encoded by 457396.3.peg.2305.
- Adenosine + H2O + H+ → Inosine + Ammonium in the cytosol. Adenosine Deaminase (EC 3.5.4.4), encoded by 457396.3.peg.1444.
- Inosine + phosphate ⇌ Hypoxanthine + alpha-D-Ribose 1-phosphate in the cytosol. Purine-Nucleoside Phosphorylase (Inosine) (EC 2.4.2.1, 2.4.2.15), encoded by 457396.3.peg.1262 or 457396.3.peg.3149 or 457396.3.peg.974.
- Deoxyinosine + phosphate ⇌ 2-Deoxy-D-ribose 1-phosphate + Hypoxanthine in the cytosol. Purine-Nucleoside Phosphorylase (Deoxyinosine) (EC 2.4.2.1, 2.4.2.4), encoded by 457396.3.peg.1262 or 457396.3.peg.3149 or 457396.3.peg.974.
- 2-deoxyadenosine + phosphate ⇌ 2-Deoxy-D-ribose 1-phosphate + Adenine in the cytosol. Purine-Nucleoside Phosphorylase (Deoxyadenosine) (EC 2.4.2.1), encoded by 457396.3.peg.1262 or 457396.3.peg.3149 or 457396.3.peg.974.
- Deoxyguanosine + phosphate ⇌ 2-Deoxy-D-ribose 1-phosphate + Guanine in the cytosol. Purine-Nucleoside Phosphorylase (Deoxyguanosine) (EC 2.4.2.1, 2.4.2.4), encoded by 457396.3.peg.1262 or 457396.3.peg.3149 or 457396.3.peg.974.
- Guanine + H2O + H+ → Ammonium + Xanthine in the cytosol. Guanine Deaminase (EC 3.5.4.3), encoded by 457396.3.peg.1564.
- 5-Phospho-alpha-D-ribose 1-diphosphate + Xanthine → Diphosphate + Xanthosine 5-phosphate in the cytosol. xanthine phosphoribosyltransferase (EC 2.4.2.22, 2.4.2.8), encoded by 457396.3.3117.peg.
- H2O + NAD+ + Xanthine → H+ + NADH + Urate in the cytosol. Xanthine:NAD+ Oxidoreductase (EC 1.17.1.4), encoded by (457396.3.peg.1557 and 457396.3.peg.1565 and 457396.3.peg.1566) or (457396.3.peg.1565 and 457396.3.peg.1566 and 457396.3.peg.1567).
- Guanosine + phosphate ⇌ Guanine + alpha-D-Ribose 1-phosphate in the cytosol. Purine-Nucleoside Phosphorylase (Guanosine) (EC 2.4.2.1, 2.4.2.15), encoded by 457396.3.peg.1262 or 457396.3.peg.3149 or 457396.3.peg.974.
- H2O + IMP → Inosine + phosphate in the cytosol. 5-Nucleotidase (IMP) (EC 3.1.3.5, 3.1.3.99), encoded by 457396.3.peg.2890.